A KEGG organism pathway
Organism: Actinoplanes ianthinogenes (Prokaryotes > Bacteria > Actinomycetota > Actinoplanes)
Projected from a reference pathway through KEGG orthologs, so not all of it need apply to this organism.

Interactions and regulation (reference wiring, genes placed by orthology)
  iscS/Aiant_59010 [iscS] activates Aiant_38340 [TST]/Aiant_43050 [TST]/Aiant_49220 [TST].
  Aiant_42210 [moaD] group (Aiant_42210 [moaD], Aiant_47960 [moaD], Aiant_53300 [moaD], Aiant_63500 [moaD]) binds Aiant_48760 [moeZR].
  Aiant_42210 [moaD] group activates moaE.
  iscS/Aiant_59010 [iscS] activates Aiant_48760 [moeZR].

Genes
  iscS (Aiant_32300): cysteine desulfurase [K04487; EC 2.8.1.7]
  Aiant_59010: aminotransferase [K04487; EC 2.8.1.7]
  Aiant_38340: putative thiosulfate sulfurtransferase [K01011; EC 2.8.1.1, 2.8.1.2]
  Aiant_43050: sulfurtransferase [K01011; EC 2.8.1.1, 2.8.1.2]
  Aiant_49220: sulfurtransferase [K01011; EC 2.8.1.1, 2.8.1.2]
  mnmA (Aiant_32290): tRNA-specific 2-thiouridylase MnmA [K00566; EC 2.8.1.13]
  moaE (Aiant_42300): molybdenum cofactor biosynthesis protein MoaE [K03635; EC 2.8.1.12]
  moaA (Aiant_42200): GTP 3',8-cyclase [K03639; EC 4.1.99.22]
  Aiant_42210: putative molybdenum cofactor biosynthesis protein D2 (MoaD2) / thiamineS [K03636]
  Aiant_47960: molybdopterin synthase sulfur carrier subunit [K03636]
  Aiant_53300: molybdopterin synthase sulfur carrier subunit [K03636]
  Aiant_63500: hypothetical protein [K03636]
  Aiant_48760: adenylyltransferase/sulfurtransferase MoeZ [K21147; EC 2.7.7.80, 2.7.7.-, 2.8.1.11, 2.8.1.-]
  moaC (Aiant_42330): cyclic pyranopterin monophosphate synthase accessory protein [K03637; EC 4.6.1.17]
  thiS (Aiant_49810): thiamine biosynthesis protein ThiS [K03154]
  Aiant_53310: putative cysteine synthase [K21148; EC 2.5.1.113]
  Aiant_53290: peptidase [K21140; EC 3.13.1.6]
  Aiant_04900: hypothetical protein

This pathway is Sulfur relay system - Actinoplanes ianthinogenes.
KEGG pathway aih04122
Class: Genetic Information Processing > Folding, sorting and degradation

Ubiquitin and ubiquitin-like proteins (Ubls) are signalling messengers that control many cellular functions, such as cell proliferation, apoptosis, and DNA repair. It is suggested that Ub-protein modification evolved from prokaryotic sulfurtransfer systems. Molybdenum cofactor (Moco) and thiamin are sulfur-containing cofactors whose biosynthesis includes a key sulfur transfer step that uses unique sulfur carrier proteins, MoaD and ThiS. Ubiquitin, MoaD, and ThiS are all structurally related proteins whose C-termini are activated through adenylation by homologous E1-like enzymes. s2T biosynthesis may share similar chemistry with Moco and thiamin synthesis. In Saccharomyces cerevisiae, Urm1 and Uba4 function as part of a ubl protein conjugation system, though they have sequence homology to bacterial sulfur-transfer enzymes and the ability to function in sulfur transfer.
